Organism: Nonomuraea phyllanthi. Proteins placed by automatic annotation (unreviewed entries).

Member: 6-carboxytetrahydropterin synthase (EC 4.1.2.50). Genes: queD (FH608_050380, A0A5C4UUW2)
  7,8-dihydroneopterin 3'-triphosphate + H2O = 6-carboxy-5,6,7,8-tetrahydropterin + triphosphate + acetaldehyde + 2 H(+) [RHEA:27966]
Member: 7-carboxy-7-deazaguanine synthase (EC 4.3.99.3). Genes: queE (FH608_050415, A0A5C4UUU7)
  6-carboxy-5,6,7,8-tetrahydropterin + H(+) = 7-carboxy-7-carbaguanine + NH4(+) [RHEA:27974]
Member: 7-cyano-7-deazaguanine synthase (EC 6.3.4.20). Genes: queC (FH608_050410, A0A5C4UTX6)
  7-carboxy-7-carbaguanine + NH4(+) + 2 ATP = 7-cyano-7-carbaguanine + 2 AMP + 2 diphosphate + 2 H(+) [RHEA:27982]

Pathway: 7-cyano-7-deazaguanine biosynthesis (purine metabolism) in Nonomuraea phyllanthi.
